Pathway: Mismatch repair - Candidatus Nesciobacter abundans
KEGG pathway nabu03430
Organism: Candidatus Nesciobacter abundans (Prokaryotes > Bacteria > Alphaproteobacteria > Nesciobacter)
Derived from the reference map by orthology, which does not show that the pathway is active here.
Only part of this genome's gene assignments is listed here.
Class: Genetic Information Processing > Replication and repair

DNA mismatch repair (MMR) is a highly conserved biological pathway that plays a key role in maintaining genomic stability. MMR corrects DNA mismatches generated during DNA replication, thereby preventing mutations from becoming permanent in dividing cells. MMR also suppresses homologous recombination and was recently shown to play a role in DNA damage signaling. Defects in MMR are associated with genome-wide instability, predisposition to certain types of cancer including HNPCC, resistance to certain chemotherapeutic agents, and abnormalities in meiosis and sterility in mammalian systems. The Escherichia coli MMR pathway has been extensively studied and is well characterized. In E. coli, the mismatch-activated MutS-MutL-ATP complex licenses MutH to incise the nearest unmethylated GATC sequence. UvrD and an exonuclease generate a gap. This gap is filled by pol III and DNA ligase. The GATC sites are then methylated by Dam. Several human MMR proteins have been identified based on their homology to E. coli MMR proteins. These include human homologs of MutS and MutL. Although E. coli MutS and MutL proteins are homodimers, human MutS and MutL homologs are heterodimers. The role of hemimethylated dGATC sites as a signal for strand discrimination is not conserved from E. coli to human. Human MMR is presumed to be nick-directed in vivo, and is thought to discriminate daughter and template strands using a strand-specific nick.

Genes
dnaE (FZC36_01715): DNA polymerase III subunit alpha [K02337; EC 2.7.7.7]
dnaN (FZC36_01545): DNA polymerase III subunit beta [K02338; EC 2.7.7.7]
dnaQ (FZC36_02655): DNA polymerase III subunit epsilon [K02342; EC 2.7.7.7]
dnaX (FZC36_00060): DNA polymerase III subunit gamma/tau [K02343; EC 2.7.7.7]
ssb (FZC36_01510): single-strand DNA-binding protein [K03111]
mutS (FZC36_02560): DNA mismatch repair protein MutS [K03555]
mutL (FZC36_00975): DNA mismatch repair protein MutL [K03572]
xseA (FZC36_01295): exodeoxyribonuclease VII large subunit [K03601; EC 3.1.11.6]
xseB (FZC36_01125): exodeoxyribonuclease VII small subunit [K03602; EC 3.1.11.6]
FZC36_02545: AAA family ATPase [K03657; EC 5.6.2.4]
